# Protein homeostasis > autophagy > phagophore expansion > membrane shuttling > ATG9-2-18 membrane-recruiting complex > component ATG18

Organism: Beta vulgaris subsp. vulgaris
Source: MapMan bin assignment (MapMan store resource 534)

Genes assigned to this bin (5):
bv2_038550_aqyg, bv4_083240_spph, bv4_092160_nehd, bv7_164090_efhj, bv8_191900_ootj

Identifier: 19.3.3.5.1.3
Parent bin: Protein homeostasis > autophagy > phagophore expansion > membrane shuttling > ATG9-2-18 membrane-recruiting complex
